Organism: Lactiplantibacillus garii. Proteins placed by automatic annotation (unreviewed entries).

Sub-pathway: sulfite from sulfate
Step 1 of 3: sulfate adenylyltransferase (EC 2.7.7.4). Genes: sat (D1831_07300, A0A3R8L125)
  sulfate + ATP + H(+) = adenosine 5'-phosphosulfate + diphosphate [RHEA:18133]
Step 2 of 3: adenylyl-sulfate kinase (EC 2.7.1.25). Genes: cysC (D1831_07305, A0A3R8QR55)
  adenosine 5'-phosphosulfate + ATP = 3'-phosphoadenylyl sulfate + ADP + H(+) [RHEA:24152]

Pathway: hydrogen sulfide biosynthesis (sulfur metabolism) in Lactiplantibacillus garii.
